EMBL GEMs Salinicoccus alkaliphilus DSM 16010: Transport, Outer Membrane Porin
Organism: Salinicoccus alkaliphilus DSM 16010
22 reactions.
The model file names no subsystems; reactions are grouped by the subsystem or pathway that their identifiers have in BiGG, VMH, KEGG or MetaCyc, so a group may be only a fragment of its pathway.

reaction | equation | compartment | EC | gene rule | PMID
23CAMPtex: 23cAMP transport via diffusion (extracellular to periplasm) | 2',3'-Cyclic AMP [extracellular space] <=> 2',3'-Cyclic AMP [periplasm] | several | - | - | -
23CCMPtex: 23cCMP transport via diffusion (extracellular to periplasm) | 2',3'-Cyclic CMP [extracellular space] <=> 2',3'-Cyclic CMP [periplasm] | several | - | - | -
23CGMPtex: 23cGMP transport via diffusion (extracellular to periplasm) | 2',3'-Cyclic GMP [extracellular space] <=> 2',3'-Cyclic GMP [periplasm] | several | - | - | -
23CUMPtex: 23cUMP transport via diffusion (extracellular to periplasm) | 2',3'-Cyclic UMP [extracellular space] <=> 2',3'-Cyclic UMP [periplasm] | several | - | - | -
ARBtex: L-arabinose transport via diffusion (extracellular to periplasm) | L-Arabinose [extracellular space] <=> L-Arabinose [periplasm] | several | - | - | -
ASPtex: L-aspartate transport via diffusion (extracellular to periplasm) | L-Aspartate [extracellular space] <=> L-Aspartate [periplasm] | several | - | - | -
CA2tex: Calcium (Ca+2) transport via diffusion (extracellular to periplasm) | Calcium [extracellular space] <=> Calcium [periplasm] | several | 3.6.3.8 | - | -
CD2tex: Cadmium (Cd+2) transport via diffusion (extracellular to periplasm) | Cadmium [extracellular space] <=> Cadmium [periplasm] | several | - | - | -
CRNtex: L-carnitine transport via diffusion (extracellular to periplasm) | L-Carnitine [extracellular space] <=> L-Carnitine [periplasm] | several | - | - | -
FE2tex: Iron (II) transport via diffusion (extracellular to periplasm) | Fe2+ [extracellular space] <=> Fe2+ [periplasm] | several | - | - | -
GLCtex: Glucose transport via diffusion (extracellular to periplasm) | D-Glucose [extracellular space] <=> D-Glucose [periplasm] | several | - | - | -
GLYCLTtex: Glycolate transport via diffusion (extracellular to periplasm) | Glycolate [extracellular space] <=> Glycolate [periplasm] | several | - | - | -
GSNtex: Guanosine transport via diffusion (extracellular to periplasm) | Guanosine [extracellular space] <=> Guanosine [periplasm] | several | - | - | -
H2Otex: H2O transport via diffusion (extracellular to periplasm) | H2O [extracellular space] <=> H2O [periplasm] | several | - | none (spontaneous) | -
HXAtex: Hexanoate transport via diffusion (extracellular to periplasm) | Hexanoate (n-C6:0) [extracellular space] <=> Hexanoate (n-C6:0) [periplasm] | several | - | - | -
LALALGLUtex: L-alanyl-L-glutamate transport via diffusion (extracellular to periplasm) | L-alanine-L-glutamate [extracellular space] <=> L-alanine-L-glutamate [periplasm] | several | - | - | -
MELIBtex: Melibiose transport via diffusion (extracellular to periplasm) | Melibiose [extracellular space] <=> Melibiose [periplasm] | several | - | - | -
MG2tex: Magnesium (Mg+2) transport via diffusion (extracellular to periplasm) | Magnesium [extracellular space] <=> Magnesium [periplasm] | several | - | - | -
MNtex: Manganese (Mn+2) transport via diffusion (extracellular to periplasm) | Mn2+ [extracellular space] <=> Mn2+ [periplasm] | several | - | - | -
NH4tex: Ammonia transport via diffusion (extracellular to periplasm) | Ammonium [extracellular space] <=> Ammonium [periplasm] | several | - | none (spontaneous) | -
PPAtex: Propionate transport via diffusion | Propionate (n-C3:0) [extracellular space] <=> Propionate (n-C3:0) [periplasm] | several | - | - | -
PTRCtex: Putrescine transport via diffusion (extracellular to periplasm) | Putrescine [extracellular space] <=> Putrescine [periplasm] | several | - | - | -